adenosine nucleotides de novo biosynthesis

Organism: Populus trichocarpa
Source: PoplarCyc Gramene table (computationally predicted pathway/genome database)
The source copy stores no step order; order and directions below are inferred from shared metabolites.

Identifier: PWY-6126
Pathway class: Purine Nucleotide De Novo Biosynthesis
Linked pathways: IMP -> Inosine-5'-phosphate Biosynthesis
Evidence in the reference record: experimental

Summary (from the reference record of this pathway):
General Background

De novo biosynthesis of purines starts with the synthesis of IMP which can be converted to all other purines. In E. coli IMP is synthesized in a total of 11 enzymatic reactions in which the purine ring is formed by stepwise addition of small molecules to 5-phospho-α-D-ribose-1-phosphate (PRPP). The first five reactions are shown in pathways 5-aminoimidazole ribonucleotide biosynthesis I and 5-aminoimidazole ribonucleotide biosynthesis II which illustrate the alternative use of two phosphoribosylglycinamide formyltransferases encoded by purN and purT. The last six reactions leading to IMP are shown in pathway inosine-5'-phosphate biosynthesis I. IMP can then be converted to guanosine nucleotides as shown in pathway superpathway of guanosine nucleotides de novo biosynthesis II, or adenosine nucleotides as shown in this pathway.

About This Pathway

IMP is converted to adenylo-succinate by the enzyme ADENYLOSUCCINATE-SYN-DIMER (PurA) and the latter compound is converted to the first adenosine nucleotide, AMP, by the AMPSYN-ENZRXN activity of PurB.

AMP is then converted to ADP and subsequently to ATP. The AMP to ADP conversion is catalyzed by adenylate kinase, a specific nucleoside monophosphate kinase. Numerous reactions can convert ADP to ATP and they can be found in multiple pathways including fueling pathways such as anaerobic respiration, TCA-aerobic respiration, fermentation, and glycolysis. However, a major source for this conversion is the ATP synthase / thiamin triphosphate synthase complex, which is membrane bound and utilizes a proton gradient across membranes to phosphorylate ADP. This is the reaction depicted in this pathway.

ADP can also be converted to the deoxy form dADP by either ribonucleoside-diphosphate reductase 1 (NrdAB) or ribonucleoside-diphosphate reductase 2 (NrdEF). dADP is converted to dATP by nucleoside diphosphate kinase (Ndk). Under strictly anaerobic conditions, the ENZRXN0-805 activity of the class III ribonucleotide reductase NrdD can convert ATP to its deoxy form.

In bacteria, genetic studies have indicated that the majority of de novo purine biosynthetic genes are unlinked, but may act as a single unit of regulation controlled by the PurR repressor protein [PMID 2404765].

Review: Jensen, K.F., G. Dandanell, B. Hove-Jensen, and M. Willemoes (2008) "Nucleotides, Nucleosides and Nucleobases" EcoSal 3.6.2

Steps:
1. L-aspartate + IMP + GTP => adenylosuccinate + phosphate + GDP + 2 H+ (EC 6.3.4.4; ADENYLOSUCCINATE-SYNTHASE-RXN)
   enzyme: adenylosuccinate synthase, encoded by GDPS-53730
2. adenylosuccinate => AMP + fumarate (EC 4.3.2.2; AMPSYN-RXN)
   enzyme: adenylosuccinate lyase, encoded by GDPS-51134, GDPS-45886
3. ADP + a reduced thioredoxin => dADP + an oxidized thioredoxin + H2O (EC 1.17.4.1; ADPREDUCT-RXN)
   enzyme: ribonucleoside-diphosphate reductase, encoded by GDPS-49672, GDPS-47929, GDPS-47376, GDPS-45524, GDPS-49390, GDPS-48200, GDPS-46886, GDPS-49459
4. ATP + dADP => ADP + dATP (EC 2.7.4.6; DADPKIN-RXN)
   enzyme: nucleoside-diphosphate kinase, encoded by GDPS-46227, GDPS-52785, GDPS-47955, GDPS-45539, GDPS-49613, GDPS-52276, GDPS-45540, GDPS-49614
5. ATP [in] + H2O [in] + 3 H+ [in] <=> ADP [in] + phosphate [in] + 4 H+ [out] (EC 7.1.2.2; ATPSYN-RXN; location: inner membrane (sensu Gram-negative Bacteria))
   enzyme: H+-transporting two-sector ATPase, encoded by GDPS-52478, GDPS-50530, GDPS-49169, GDPS-50838, GDPS-47380, GDPS-49508, GDPS-50694, GDPS-50877, GDPS-52162, GDPS-50143, GDPS-50837, GDPS-52753, GDPS-50216, GDPS-52689
6. ATP + AMP <=> 2 ADP (EC 2.7.4.3; ADENYL-KIN-RXN)
   enzyme: adenylate kinase, encoded by GDPS-53277, GDPS-52947, GDPS-46262, GDPS-49706, GDPS-53278, GDPS-47034, GDPS-50617, GDPS-49580, GDPS-47648, GDPS-48234, GDPS-46187, GDPS-45448, GDPS-46188, GDPS-51728, GDPS-50710, GDPS-45451, GDPS-48792, GDPS-50747

Genes (51): GDPS-53730, GDPS-51134, GDPS-45886, GDPS-49672, GDPS-47929, GDPS-47376, GDPS-45524, GDPS-49390, GDPS-48200, GDPS-46886, GDPS-49459, GDPS-46227, GDPS-52785, GDPS-47955, GDPS-45539, GDPS-49613, GDPS-52276, GDPS-45540, GDPS-49614, GDPS-52478, GDPS-50530, GDPS-49169, GDPS-50838, GDPS-47380, GDPS-49508, GDPS-50694, GDPS-50877, GDPS-52162, GDPS-50143, GDPS-50837, GDPS-52753, GDPS-50216, GDPS-52689, GDPS-53277, GDPS-52947, GDPS-46262, GDPS-49706, GDPS-53278, GDPS-47034, GDPS-50617, GDPS-49580, GDPS-47648, GDPS-48234, GDPS-46187, GDPS-45448, GDPS-46188, GDPS-51728, GDPS-50710, GDPS-45451, GDPS-48792, GDPS-50747
